Tetrahydrofolate biosynthesis in Gordonia malaquae NBRC 108250

Class: Cofactor biosynthesis. Proteins placed by automatic annotation (unreviewed entries).

Sub-pathway: 2-amino-4-hydroxy-6-hydroxymethyl-7,8-dihydropteridine diphosphate from 7,8-dihydroneopterin triphosphate
Step 3 of 4: dihydroneopterin aldolase (EC 4.1.2.25); 7,8-dihydroneopterin oxygenase (EC 1.13.11.81). Genes: folB (GM1_018_00190, M3TG60)
  7,8-dihydroneopterin = 6-hydroxymethyl-7,8-dihydropterin + glycolaldehyde [RHEA:10540]
  7,8-dihydroneopterin + O2 = 7,8-dihydroxanthopterin + glycolaldehyde + formate + H(+) [RHEA:45332]
Step 4 of 4: 2-amino-4-hydroxy-6-hydroxymethyldihydropteridine diphosphokinase (EC 2.7.6.3). Genes: folK (GM1_018_00180, M3UL83)
  6-hydroxymethyl-7,8-dihydropterin + ATP = (7,8-dihydropterin-6-yl)methyl diphosphate + AMP + H(+) [RHEA:11412]

Sub-pathway: 7,8-dihydrofolate from 2-amino-4-hydroxy-6-hydroxymethyl-7,8-dihydropteridine diphosphate and 4-aminobenzoate
Step 1 of 2: dihydropteroate synthase (EC 2.5.1.15). Genes: folP (GM1_018_00200, M3UXH3)
  (7,8-dihydropterin-6-yl)methyl diphosphate + 4-aminobenzoate = 7,8-dihydropteroate + diphosphate [RHEA:19949]

Sub-pathway: 5,6,7,8-tetrahydrofolate from 7,8-dihydrofolate
Step 1 of 1: dihydrofolate reductase (EC 1.5.1.3). Genes: folA (GM1_060_00070, M3UP27)
  (6S)-5,6,7,8-tetrahydrofolate + NADP(+) = 7,8-dihydrofolate + NADPH + H(+) [RHEA:15009]

Not placed at a step:
Other members. Genes: GM1_011_00970 (M3VB54)
